reductive TCA cycle II in Pylaiella littoralis
Subsystem of phaeogem Pylaiella littoralis, a genome-scale metabolic model of Pylaiella littoralis. It holds 5 reactions and 17 genes.

1. (S)-Malate hydro-lyase
   (S)-malate ⇌ fumarate + H2O  (cytosol)
   Genes: (P_littoralis_Contig923_16_5) or (P_littoralis_Contig11_9_2) or (P_littoralis_Contig750_8_1)

2. FRD
   a menaquinol + fumarate ⇌ a menaquinone + succinate  (cytosol)
   Genes: (P_littoralis_Contig588_37_1) or (P_littoralis_Contig137_25_1) or (P_littoralis_Contig35_190_1) or (P_littoralis_Contig1204_7_1) or (P_littoralis_Contig980_15_1)

3. Succinate:CoA ligase (ADP-forming)
   succinate + CoA + ATP ⇌ ADP + phosphate + succinyl-CoA  (cytosol)
   Genes: (P_littoralis_Contig573_34_1) or (P_littoralis_Contig1074_11_1)

4. (S)-malate:NAD+ oxidoreductase
   (S)-malate + NAD+ ⇌ oxaloacetate + NADH + H+  (cytosol)
   Genes: (P_littoralis_Contig65_30_2) or (P_littoralis_Contig23_117_3) or (P_littoralis_Contig543_39_1) or (P_littoralis_Contig548_13_1) or (P_littoralis_Contig36_151_1) or (P_littoralis_Contig36_151_1 and P_littoralis_Contig543_39_1) or (P_littoralis_Contig543_28_2)

5. (3S)-Citryl-CoA oxaloacetate-lyase
   (3S)-citryl-CoA ⇌ oxaloacetate + acetyl-CoA  (cytosol)
   Genes: P_littoralis_Contig14_29_1

Genes: P_littoralis_Contig923_16_5, P_littoralis_Contig11_9_2, P_littoralis_Contig750_8_1, P_littoralis_Contig65_30_2, P_littoralis_Contig23_117_3, P_littoralis_Contig543_39_1, P_littoralis_Contig548_13_1, P_littoralis_Contig36_151_1, P_littoralis_Contig543_28_2, P_littoralis_Contig588_37_1, P_littoralis_Contig137_25_1, P_littoralis_Contig35_190_1, P_littoralis_Contig1204_7_1, P_littoralis_Contig980_15_1, P_littoralis_Contig14_29_1, P_littoralis_Contig573_34_1, P_littoralis_Contig1074_11_1